A KEGG organism pathway
Organism: Owenweeksia hongkongensis (Prokaryotes > Bacteria > Bacteroidota > Owenweeksia)
Genes are placed on KEGG's reference pathway by orthology. The organism may not use every step.

## Interactions and regulation (reference wiring, genes placed by orthology)
- Key: -> activation, -| inhibition, => induced expression, =| repressed expression, --- binding, -+- dissociation, ..> indirect effect, -/- lost interaction, ... state change.
- Orthophosphate is linked to Oweho_1290 [phoR]/Oweho_2167 [phoR] (relation type not given)
- Oweho_1290 [phoR]/Oweho_2167 [phoR] -> Oweho_2166 [phoB1] (phosphorylation)
- Oweho_2166 [phoB1] => Oweho_3394 [ALP]; Oweho_2573 [phoD]
- Oweho_3476 [nreC] => Oweho_3476 [nreC]

## Genes
- Oweho_1290: histidine kinase [K07636; EC 2.7.13.3]
- Oweho_2167: histidine kinase [K07636; EC 2.7.13.3]
- Oweho_2166: response regulator with CheY-like receiver domain and winged-helix DNA-binding domain [K07658]
- Oweho_3394: Alkaline phosphatase [K01077; EC 3.1.3.1]
- Oweho_2573: phosphodiesterase/alkaline phosphatase D [K01113; EC 3.1.3.1]
- Oweho_1014: periplasmic serine protease, Do/DeqQ family [K04771; EC 3.4.21.107]
- Oweho_0487: outer membrane protein [K07796]
- Oweho_0490: RND family efflux transporter, MFP subunit [K07798]
- Oweho_0486: putative silver efflux pump [K07787]
- Oweho_3006: uncharacterized protein required for cytochrome oxidase assembly [K02259; EC 1.17.99.9]
- Oweho_1939: response regulator with CheY-like receiver domain and winged-helix DNA-binding domain [K07668]
- Oweho_0941: chromosomal replication initiator protein DnaA [K02313]
- Oweho_1968: signal transduction histidine kinase, nitrogen specific [K13532; EC 2.7.13.3]
- Oweho_1604: response regulator containing a CheY-like receiver domain and an HTH DNA-binding domain [K07684]
- Oweho_3476: response regulator containing a CheY-like receiver domain and an HTH DNA-binding domain [K07696]
- Oweho_1430: glutamine synthetase [K01915; EC 6.3.1.2]
- Oweho_0965: response regulator with CheY-like receiver, AAA-type ATPase, and DNA-binding domains [K07713]
- Oweho_2899: short chain fatty acids transporter [K02106]
- Oweho_1078: acetyl-CoA acetyltransferase [K00626; EC 2.3.1.9]
- Oweho_2205: RNA polymerase sigma-54 factor [K03092]
- Oweho_0153: methylase of chemotaxis methyl-accepting protein [K00575; EC 2.1.1.80]
- Oweho_0152: chemotaxis response regulator containing a CheY-like receiver domain and a methylesterase domain [K03412; EC 3.1.1.61, 3.5.1.44]
- Oweho_0739: glutaminase A [K01425; EC 3.5.1.2]
- Oweho_2085: cytochrome c oxidase, cbb3-type, subunit I/cytochrome c oxidase, cbb3-type, subunit II [K15862; EC 7.1.1.9]
- Oweho_2086: Cbb3-type cytochrome oxidase component FixQ [K00407]
- Oweho_2087: cytochrome c, mono- and diheme variants family [K00406]
- Oweho_0454: outer membrane protein [K12340]
- Oweho_1371: outer membrane protein [K12340]
- Oweho_1900: outer membrane protein [K12340]
- Oweho_2202: outer membrane protein [K12340]
- Oweho_2497: outer membrane protein [K12340]
- Oweho_3301: periplasmic protein involved in polysaccharide export [K01991]
- Oweho_0942: protein-tyrosine-phosphatase [K25307; EC 3.1.3.48]
- Oweho_3302: capsular exopolysaccharide biosynthesis protein [K16692; EC 2.7.10.3]
- Oweho_3300: UDP-N-acetylglucosamine 2-epimerase [K01791; EC 5.1.3.14]
- Oweho_1896: signal transduction histidine kinase [K20974; EC 2.7.13.3]
- Oweho_2744: signal transduction histidine kinase [K20974; EC 2.7.13.3]

This pathway is Two-component system - Owenweeksia hongkongensis.
KEGG pathway oho02020
Class: Environmental Information Processing > Signal transduction
